# Glutathione metabolism - Corynebacterium tuberculostearicum
KEGG pathway ctub00480
Organism: Corynebacterium tuberculostearicum (Prokaryotes > Bacteria > Actinomycetota > Corynebacterium)
Projected from a reference pathway through KEGG orthologs, so not all of it need apply to this organism.
Class: Metabolism > Metabolism of other amino acids

Reactions
L-Glutamate => gamma-L-Glutamyl-L-cysteine. ATP + L-Glutamate + L-Cysteine <=> ADP + Orthophosphate + gamma-L-Glutamyl-L-cysteine (R00894, EC 6.3.2.2). Catalysed by glutamate---cysteine ligase: I6I74_02050; glutamate---cysteine ligase / carboxylate-amine ligase: I6I74_03815.
5-Oxoproline => L-Glutamate. ATP + 5-Oxoproline + 2 H2O <=> ADP + Orthophosphate + L-Glutamate (R00251, EC 3.5.2.9). Catalysed by 5-oxoprolinase (ATP-hydrolysing) subunit A: I6I74_08035.
Cys-Gly => Glycine + L-Cysteine. Cys-Gly + H2O <=> L-Cysteine + Glycine (R00899, EC 3.4.11.1, 3.4.11.2). Catalysed by leucyl aminopeptidase: I6I74_01545; aminopeptidase N: pepN (I6I74_02730), pepN (I6I74_05155).
R-S-Cysteinylglycine => S-Substituted L-cysteine + Glycine. R-S-Cysteinylglycine + H2O <=> S-Substituted L-cysteine + Glycine (R04951, EC 3.4.11.1, 3.4.11.2). Catalysed by leucyl aminopeptidase: I6I74_01545; aminopeptidase N: pepN.
NADP+ => NADPH. Isocitrate + NADP+ <=> 2-Oxoglutarate + CO2 + NADPH + H+ (R00267, EC 1.1.1.42). Catalysed by isocitrate dehydrogenase: I6I74_07655.
NADP+ => NADPH. 6-Phospho-D-gluconate + NADP+ <=> D-Ribulose 5-phosphate + CO2 + NADPH + H+ (R01528, EC 1.1.1.44). Catalysed by 6-phosphogluconate dehydrogenase: gndA (I6I74_10955).
NADP+ => NADPH. beta-D-Glucose 6-phosphate + NADP+ <=> D-Glucono-1,5-lactone 6-phosphate + NADPH + H+ (R02736, EC 1.1.1.363, 1.1.1.49). Catalysed by glucose-6-phosphate 1-dehydrogenase: I6I74_11360.
